Lipoprotein biosynthesis (diacylglyceryl transfer) in Tropicimonas sediminicola

Class: Protein modification. Proteins placed by automatic annotation (unreviewed entries).

Member: phosphatidylglycerol--prolipoprotein diacylglyceryl transferase (EC 2.5.1.145). Genes: lgt (SAMN05421757_102864, A0A239FWA7), lgt (SAMN05421757_111148, A0A239LZQ4)
  L-cysteinyl-[prolipoprotein] + a 1,2-diacyl-sn-glycero-3-phospho-(1'-sn-glycerol) = an S-1,2-diacyl-sn-glyceryl-L-cysteinyl-[prolipoprotein] + sn-glycerol 1-phosphate + H(+) [RHEA:56712]
